XMP biosynthesis via de novo pathway in Phreatobacter cathodiphilus

Class: Purine metabolism. Proteins placed by automatic annotation (unreviewed entries).

Sub-pathway: XMP from IMP
Step 1 of 1: IMP dehydrogenase (EC 1.1.1.205). Genes: guaB (C6569_05145, A0A2S0N8M6)
  IMP + NAD(+) + H2O = XMP + NADH + H(+) [RHEA:11708]
